NAD(+) biosynthesis in Flavobacterium rakeshii

Class: Cofactor biosynthesis. Proteins placed by automatic annotation (unreviewed entries).

Sub-pathway: quinolinate from L-kynurenine
Step 1 of 3: kynurenine 3-monooxygenase (EC 1.14.13.9). Genes: kmo (GN157_02680, A0A6N8HAL1)
  L-kynurenine + NADPH + O2 + H(+) = 3-hydroxy-L-kynurenine + NADP(+) + H2O [RHEA:20545]
Step 2 of 3: kynureninase (EC 3.7.1.3). Genes: kynU (GN157_02695, A0A6N8HDF2)
  3-hydroxy-L-kynurenine + H2O = 3-hydroxyanthranilate + L-alanine + H(+) [RHEA:25143]
  L-kynurenine + H2O = anthranilate + L-alanine + H(+) [RHEA:16813]
Step 3 of 3: 3-hydroxyanthranilate 3,4-dioxygenase (EC 1.13.11.6). Genes: nbaC (GN157_17770, A0A6N8HII8)
  3-hydroxyanthranilate + O2 = (2Z,4Z)-2-amino-3-carboxymuconate 6-semialdehyde [RHEA:17953]

Sub-pathway: nicotinate D-ribonucleotide from quinolinate
Step 1 of 1: nicotinate-nucleotide diphosphorylase (carboxylating) (EC 2.4.2.19). Genes: nadC (GN157_00750, A0A6N8HAN9)
  nicotinate beta-D-ribonucleotide + CO2 + diphosphate = quinolinate + 5-phospho-alpha-D-ribose 1-diphosphate + 2 H(+) [RHEA:12733]

Sub-pathway: deamido-NAD(+) from nicotinate D-ribonucleotide
Step 1 of 1: nicotinate-nucleotide adenylyltransferase (EC 2.7.7.18). Genes: nadD (GN157_17610, A0A6N8HIH2)
  nicotinate beta-D-ribonucleotide + ATP + H(+) = deamido-NAD(+) + diphosphate [RHEA:22860]

Sub-pathway: NAD(+) from deamido-NAD(+) (ammonia route)
Step 1 of 1: NAD(+) synthase (EC 6.3.1.5). Genes: nadE (GN157_15680, A0A6N8HHD3)
  deamido-NAD(+) + NH4(+) + ATP = AMP + diphosphate + NAD(+) + H(+) [RHEA:21188]
